A KEGG organism pathway
Organism: Qipengyuania spongiae (Prokaryotes > Bacteria > Alphaproteobacteria > Qipengyuania)
Projected from a reference pathway through KEGG orthologs, so not all of it need apply to this organism.

[Reaction sequence 1]
(1) D-Glucose 1-phosphate => dTDP-glucose. dTTP + D-Glucose 1-phosphate <=> Diphosphate + dTDP-glucose (R02328, EC 2.7.7.24). Catalysed by glucose-1-phosphate thymidylyltransferase: rfbA (L1F33_14370).
(2) dTDP-glucose => dTDP-4-oxo-6-deoxy-D-glucose. dTDP-glucose <=> dTDP-4-oxo-6-deoxy-D-glucose + H2O (R06513, EC 4.2.1.46). Catalysed by dTDP-glucose 4,6-dehydratase: rfbB (L1F33_14380).
(3) dTDP-4-oxo-6-deoxy-D-glucose <=> dTDP-4-dehydro-beta-L-rhamnose (R06514, EC 5.1.3.13). Catalysed by dTDP-4-dehydrorhamnose 3,5-epimerase: rfbC (L1F33_14385), rfbC (L1F33_14465).
(4) dTDP-4-dehydro-beta-L-rhamnose => dTDP-L-rhamnose. dTDP-L-rhamnose + NADP+ <=> dTDP-4-dehydro-beta-L-rhamnose + NADPH + H+ (R02777, EC 1.1.1.133). Catalysed by dTDP-4-dehydrorhamnose reductase: rfbD (L1F33_14375).

[Further reactions]
1D-myo-Inositol 3-phosphate => myo-Inositol. 1D-myo-Inositol 3-phosphate + H2O <=> myo-Inositol + Orthophosphate (R01187, EC 3.1.3.25). Catalysed by myo-inositol-1(or 4)-monophosphatase: L1F33_03650, L1F33_12410.
D-Glucose => D-Glucose 6-phosphate. ATP + D-Glucose <=> ADP + D-Glucose 6-phosphate (R00299, EC 2.7.1.2). Catalysed by glucokinase: glk (L1F33_06450).

This pathway is Streptomycin biosynthesis - Qipengyuania spongiae.
KEGG pathway qsp00521
Class: Metabolism > Biosynthesis of other secondary metabolites

[Modules complete in this genome]
dTDP-L-Rha biosynthesis, Glc-1P => dTDP-L-Rha (M00793)
